Organism: Streptomyces liliifuscus. Proteins placed by automatic annotation (unreviewed entries).

Sub-pathway: 5-aminolevulinate from L-glutamyl-tRNA(Glu)
Step 1 of 2: glutamyl-tRNA reductase (EC 1.2.1.70). Genes: hemA (JEQ17_26425, A0A7T7I7R8)
  (S)-4-amino-5-oxopentanoate + tRNA(Glu) + NADP(+) = L-glutamyl-tRNA(Glu) + NADPH + H(+) [RHEA:12344]
Step 2 of 2: glutamate-1-semialdehyde 2,1-aminomutase (EC 5.4.3.8). Genes: hemL (JEQ17_26615, A0A7T7L5P3)
  (S)-4-amino-5-oxopentanoate = 5-aminolevulinate [RHEA:14265]

Sub-pathway: coproporphyrinogen-III from 5-aminolevulinate
Step 1 of 4: porphobilinogen synthase (EC 4.2.1.24). Genes: hemB (JEQ17_26445, A0A7T7I8A8)
  2 5-aminolevulinate = porphobilinogen + 2 H2O + H(+) [RHEA:24064]
Step 4 of 4: uroporphyrinogen decarboxylase (EC 4.1.1.37). Genes: hemE (JEQ17_12600, A0A7T7I3K7)
  uroporphyrinogen III + 4 H(+) = coproporphyrinogen III + 4 CO2 [RHEA:19865]

Pathway: protoporphyrin-IX biosynthesis (porphyrin-containing compound metabolism) in Streptomyces liliifuscus.
